Phenylalanine metabolism in Brevibacterium linens BL2
Subsystem of AGORA2 Brevibacterium linens BL2, a genome-scale metabolic model of Brevibacterium linens BL2, version 2.01. It holds 14 reactions and 19 genes.

1. 3-deoxy-D-arabino-heptulosonate 7-phosphate synthetase, EC 4.1.2.15
   D-Erythrose 4-phosphate + H2O + Phosphoenolpyruvate -> 2-Dehydro-3-deoxy-D-arabino-heptonate 7-phosphate + phosphate  (cytosol)
   Genes: unknown genes and (g.878.peg.429 or g.878.peg.1372)

2. 3-dehydroquinate synthase, EC 4.2.3.4
   2-Dehydro-3-deoxy-D-arabino-heptonate 7-phosphate -> 3-Dehydroquinate + phosphate  (cytosol)
   Genes: g.878.peg.362

3. 3-dehydroquinate dehydratase, irreversible, EC 4.2.1.10
   3-Dehydroquinate -> 3-Dehydroshikimate + H2O  (cytosol)
   Genes: g.878.peg.3075 or g.878.peg.626

4. shikimate dehydrogenase, EC 1.1.1.25
   3-Dehydroshikimate + H+ + NADPH <-> NADP+ + Shikimate  (cytosol)
   Genes: g.878.peg.122 or g.878.peg.519

5. shikimate kinase, EC 2.7.1.71
   ATP + Shikimate -> ADP + H+ + Shikimate 5-phosphate  (cytosol)
   Genes: 321955.4.148_1.peg

6. 3-phosphoshikimate 1-carboxyvinyltransferase, EC 2.5.1.19
   Phosphoenolpyruvate + Shikimate 5-phosphate <-> 5-O-(1-Carboxyvinyl)-3-phosphoshikimate + phosphate  (cytosol)
   Genes: 321955.4.3849.peg

7. chorismate synthase, EC 4.2.3.5
   5-O-(1-Carboxyvinyl)-3-phosphoshikimate -> chorismate + phosphate  (cytosol)
   Genes: 321955.4.149_9.peg

8. chorismate mutase, EC 5.4.99.5
   chorismate -> Prephenate  (cytosol)
   Genes: 321955.4.2635_10.peg

9. L-arogenate:2-oxoglutarate aminotransferase, EC 2.6.1.57
   L-Arogenate + Oxaloacetate <-> L-aspartate + Prephenate  (cytosol)
   Genes: 321955.4.1696_17.peg or 321955.4.2664_21.peg or 321955.4.3537_20.peg or 321955.4.659_17.peg

10. prephenate dehydratase, EC 4.2.1.51
   H+ + Prephenate -> CO2 + H2O + keto-phenylpyruvate  (cytosol)
   Genes: 321955.4.544_13.peg

11. Phenylalanine Transaminase, EC 2.6.1.1, 2.6.1.42, 2.6.1.5, 2.6.1.57, 2.6.1.58, 2.6.1.9
   2-Oxoglutarate + L-phenylalanine <-> L-glutamate + keto-phenylpyruvate  (cytosol)
   Genes: 321955.4.1696_17.peg or 321955.4.2664_21.peg or 321955.4.3537_20.peg or 321955.4.659_17.peg

12. Phenylpyruvate:Oxygen Oxidoreductase (Hydroxylating, Decarboxylating), EC 1.13.11.27
   O2 + keto-phenylpyruvate -> 2-Hydroxyphenylacetate + CO2  (cytosol)
   Genes: g.878.peg.89 or g.878.peg.89

13. 2-oxopent-4-enoate hydratase, EC 4.2.1.80
   H2O + 2-Oxopent-4-enoate -> 4-Hydroxy-2-oxopentanoate  (cytosol)
   Genes: g.878.peg.3152

14. L-Phenylalanine Carboxy-Lyase, EC 4.1.1.28, 4.1.1.53
   H+ + L-phenylalanine -> CO2 + 2-phenylethanamine  (cytosol)
   Genes: g.878.peg.1592

Genes: 321955.4.2635_10.peg, 321955.4.149_9.peg, g.878.peg.429, g.878.peg.1372, g.878.peg.362, g.878.peg.3075, g.878.peg.626, 321955.4.1696_17.peg, 321955.4.2664_21.peg, 321955.4.3537_20.peg, 321955.4.659_17.peg, g.878.peg.3152, g.878.peg.1592, 321955.4.544_13.peg, g.878.peg.89, 321955.4.3849.peg, g.878.peg.122, g.878.peg.519, 321955.4.148_1.peg